A KEGG organism pathway
Organism: Stenotrophomonas pavanii (Prokaryotes > Bacteria > other Gammaproteobacteria > Stenotrophomonas)
Derived from the reference map by orthology, which does not show that the pathway is active here.
Only part of this genome's gene assignments is listed here.

Genes:
STNY_R19300: long-chain fatty acid--CoA ligase [K01897; EC 6.2.1.3]
nudC (STNY_R38860): NAD+ diphosphatase [K03426; EC 3.6.1.22]
STNY_R03070: catalase family peroxidase [K03781; EC 1.11.1.6]
STNY_R12820: catalase [K03781; EC 1.11.1.6]
STNY_R31760: catalase [K03781; EC 1.11.1.6]
STNY_R14950: superoxide dismutase [K04564; EC 1.15.1.1]
STNY_R01370: superoxide dismutase family protein [K04565; EC 1.15.1.1]

The pathway described above: Peroxisome - Stenotrophomonas pavanii
KEGG pathway spaq04146
Class: Cellular Processes > Transport and catabolism

Peroxisomes are essential organelles that play a key role in redox signalling and lipid homeostasis. They contribute to many crucial metabolic processes such as fatty acid oxidation, biosynthesis of ether lipids and free radical detoxification. The biogenesis of peroxisomes starts with the early peroxins PEX3, PEX16 and PEX19 and proceeds via several steps. The import of membrane proteins into peroxisomes needs PEX19 for recognition, targeting and insertion via docking at PEX3. Matrix proteins in the cytosol are recognized by peroxisomal targeting signals (PTS) and transported to the docking complex at the peroxisomal membrane. Peroxisomes' deficiencies lead to severe and often fatal inherited peroxisomal disorders (PD). PDs are usually classified in two groups. The first group is disorders of peroxisome biogenesis which include Zellweger syndrome, and the second group is single peroxisomal enzyme deficiencies.
